A KEGG organism pathway
Organism: Hymenobacter latericius (Prokaryotes > Bacteria > Bacteroidota > Hymenobacter)
The steps and any description are KEGG's general ones. This genome's genes are matched to them by orthology.
Only part of this genome's gene assignments is listed here.

## Reactions
  UDP-glucuronate <=> UDP-D-galacturonate (R01385, EC 5.1.3.6). Catalysed by UDP-glucuronate 4-epimerase: OIS50_05365.
  D-Glucuronolactone <=> D-Glucarate. D-Glucuronolactone + NAD+ + 2 H2O <=> D-Glucarate + NADH + H+ (R02957, EC 1.2.1.3). Catalysed by aldehyde dehydrogenase (NAD+): OIS50_12885.
  2,5-Dioxopentanoate <=> 2-Oxoglutarate. 2,5-Dioxopentanoate + NADP+ + H2O <=> 2-Oxoglutarate + NADPH + H+ (R00264, EC 1.2.1.3). Catalysed by aldehyde dehydrogenase (NAD+): OIS50_12885.

Name of this pathway: Ascorbate and aldarate metabolism - Hymenobacter latericius
KEGG pathway hyq00053
Class: Metabolism > Carbohydrate metabolism

## Modules complete in this genome
  UDP-GlcA/GalA biosynthesis, UDP-Glc => UDP-GlcA => UDP-GalA (M00999)
